Target: Rab25
Organism: Mus musculus (translated from human by orthology)
Evidence: text mining, prediction, high-throughput screens or automatic expansion of pathway diagrams; not curated as such by hand
Identifier: Q9WTL2
Protein name: Ras-related protein Rab-25

Text-mined or predicted regulation:
1. Grhl2 (Grainyhead-like protein 2 homolog) induces transcription of Rab25 [ExTRI; PMID 22696678]
2. Transcription factors without a cited paper, each regulates transcription of Rab25: Cebpa, Ctcf, Egr1, Esr1, Mitf, Stat1 [PAZAR, DoRothEA confidence D]; Prdm14 [PAZAR, ReMap, DoRothEA confidence B]